Phenylalanine, tyrosine and tryptophan biosynthesis - Halothece sp. PCC 7418
KEGG pathway hao00400
Organism: Halothece sp. PCC 7418 (Prokaryotes > Bacteria > Cyanobacteriota > Halothece)
Derived from the reference map by orthology, which does not show that the pathway is active here.
Class: Metabolism > Amino acid metabolism

## Tryptophan biosynthesis, chorismate => tryptophan (module M00023, complete in this genome)
1. Chorismate => Anthranilate. Chorismate + Ammonia <=> Anthranilate + Pyruvate + H2O (R00985, EC 4.1.3.27). Catalysed by anthranilate synthase component I: PCC7418_2325; anthranilate synthase component II: PCC7418_0580. Alternatively: Chorismate + L-Glutamine <=> Anthranilate + Pyruvate + L-Glutamate (R00986, EC 4.1.3.27). Catalysed by anthranilate synthase component I: PCC7418_2325; anthranilate synthase component II: PCC7418_0580.
2. Anthranilate <=> N-(5-Phospho-D-ribosyl)anthranilate. N-(5-Phospho-D-ribosyl)anthranilate + Diphosphate <=> Anthranilate + 5-Phospho-alpha-D-ribose 1-diphosphate (R01073, EC 2.4.2.18). Catalysed by anthranilate phosphoribosyltransferase: PCC7418_2065.
3. N-(5-Phospho-D-ribosyl)anthranilate <=> 1-(2-Carboxyphenylamino)-1-deoxy-D-ribulose 5-phosphate (R03509, EC 5.3.1.24). Catalysed by phosphoribosylanthranilate isomerase: PCC7418_1524.
4. 1-(2-Carboxyphenylamino)-1-deoxy-D-ribulose 5-phosphate <=> Indoleglycerol phosphate. 1-(2-Carboxyphenylamino)-1-deoxy-D-ribulose 5-phosphate <=> Indoleglycerol phosphate + CO2 + H2O (R03508, EC 4.1.1.48). Catalysed by indole-3-glycerol phosphate synthase: PCC7418_3468.
5. Indoleglycerol phosphate <=> L-Tryptophan. L-Serine + Indoleglycerol phosphate <=> L-Tryptophan + D-Glyceraldehyde 3-phosphate + H2O (R02722, EC 4.2.1.20). Catalysed by tryptophan synthase alpha chain: PCC7418_1570; tryptophan synthase beta chain: PCC7418_2432.

## Shikimate pathway, phosphoenolpyruvate + erythrose-4P => chorismate (module M00022, partly present)
1. Phosphoenolpyruvate + D-Erythrose 4-phosphate => 2-Dehydro-3-deoxy-D-arabino-heptonate 7-phosphate. Phosphoenolpyruvate + D-Erythrose 4-phosphate + H2O <=> 2-Dehydro-3-deoxy-D-arabino-heptonate 7-phosphate + Orthophosphate (R01826, EC 2.5.1.54). Catalysed by 3-deoxy-7-phosphoheptulonate synthase: PCC7418_0750.
2. 2-Dehydro-3-deoxy-D-arabino-heptonate 7-phosphate => 3-Dehydroquinate. 2-Dehydro-3-deoxy-D-arabino-heptonate 7-phosphate <=> 3-Dehydroquinate + Orthophosphate (R03083, EC 4.2.3.4). Catalysed by 3-dehydroquinate synthase: PCC7418_0657.
3. 3-Dehydroquinate <=> 3-Dehydroshikimate. 3-Dehydroquinate <=> 3-Dehydroshikimate + H2O (R03084, EC 4.2.1.10). Catalysed by 3-dehydroquinate dehydratase II: PCC7418_0047.
4. 3-Dehydroshikimate <=> Shikimate. Reaction R02413. No gene is listed for this step.
5. Shikimate => Shikimate 3-phosphate. ATP + Shikimate <=> ADP + Shikimate 3-phosphate (R02412, EC 2.7.1.71). Catalysed by shikimate kinase: PCC7418_0587.
6. Shikimate 3-phosphate <=> 5-O-(1-Carboxyvinyl)-3-phosphoshikimate. Phosphoenolpyruvate + Shikimate 3-phosphate <=> Orthophosphate + 5-O-(1-Carboxyvinyl)-3-phosphoshikimate (R03460, EC 2.5.1.19). Catalysed by 3-phosphoshikimate 1-carboxyvinyltransferase: PCC7418_0918.
7. 5-O-(1-Carboxyvinyl)-3-phosphoshikimate => Chorismate. 5-O-(1-Carboxyvinyl)-3-phosphoshikimate <=> Chorismate + Orthophosphate (R01714, EC 4.2.3.5). Catalysed by chorismate synthase: PCC7418_1049.

## Phenylalanine biosynthesis, chorismate => phenylpyruvate => phenylalanine (module M00024, partly present)
1. Chorismate <=> Prephenate (R01715, EC 5.4.99.5). Catalysed by chorismate mutase: PCC7418_3325.
2. Prephenate => Phenylpyruvate. Prephenate <=> Phenylpyruvate + H2O + CO2 (R01373, EC 4.2.1.51). Catalysed by prephenate dehydratase: PCC7418_0933.
3. Phenylpyruvate <=> L-Phenylalanine. L-Phenylalanine + 2-Oxoglutarate <=> Phenylpyruvate + L-Glutamate (R00694, EC 2.6.1.1, 2.6.1.9). Catalysed by aspartate aminotransferase: PCC7418_1739; histidinol-phosphate aminotransferase: PCC7418_2431.

## Further reactions
* 3-(4-Hydroxyphenyl)pyruvate <=> L-Tyrosine. L-Tyrosine + 2-Oxoglutarate <=> 3-(4-Hydroxyphenyl)pyruvate + L-Glutamate (R00734, EC 2.6.1.1, 2.6.1.9). Catalysed by aspartate aminotransferase: PCC7418_1739; histidinol-phosphate aminotransferase: PCC7418_2431.
* L-Arogenate => L-Tyrosine. L-Arogenate + NADP+ <=> L-Tyrosine + CO2 + NADPH + H+ (R00733, EC 1.3.1.78). Catalysed by arogenate dehydrogenase (NADP+): PCC7418_1433.
* L-Arogenate => L-Phenylalanine. L-Arogenate <=> L-Phenylalanine + H2O + CO2 (R00691, EC 4.2.1.51). Catalysed by prephenate dehydratase: PCC7418_0933.
* Indoleglycerol phosphate <=> Indole. Indoleglycerol phosphate <=> Indole + D-Glyceraldehyde 3-phosphate (R02340, EC 4.2.1.20). Catalysed by tryptophan synthase alpha chain: PCC7418_1570; tryptophan synthase beta chain: PCC7418_2432.
* Indole => L-Tryptophan. L-Serine + Indole <=> L-Tryptophan + H2O (R00674, EC 4.2.1.20). Catalysed by tryptophan synthase alpha chain: PCC7418_1570; tryptophan synthase beta chain: PCC7418_2432.

## Modules complete in this genome
* Tryptophan biosynthesis, chorismate => tryptophan (M00023)
